Pentose phosphate pathway in Arsukibacterium ikkense

Class: Carbohydrate degradation. Proteins placed by automatic annotation (unreviewed entries).

Sub-pathway: D-ribose 5-phosphate from D-ribulose 5-phosphate (non-oxidative stage)
Step 1 of 1: ribose-5-phosphate isomerase (EC 5.3.1.6). Genes: rpiA (WG68_09825, A0A0M2V4V5)
  aldehydo-D-ribose 5-phosphate = D-ribulose 5-phosphate [RHEA:14657]

Sub-pathway: D-glyceraldehyde 3-phosphate and beta-D-fructose 6-phosphate from D-ribose 5-phosphate and D-xylulose 5-phosphate (non-oxidative stage)
Step 2 of 3: transaldolase (EC 2.2.1.2). Genes: tal (WG68_00275, A0A0M2VC21)
  D-sedoheptulose 7-phosphate + D-glyceraldehyde 3-phosphate = D-erythrose 4-phosphate + beta-D-fructose 6-phosphate [RHEA:17053]

Sub-pathway: D-ribulose 5-phosphate from D-glucose 6-phosphate (oxidative stage)
Step 1 of 3: glucose-6-phosphate dehydrogenase (NADP(+)) (EC 1.1.1.49); glucose-6-phosphate dehydrogenase [NAD(P)(+)] (EC 1.1.1.363). Genes: zwf (WG68_04310, A0A0M2VA79)
  D-glucose 6-phosphate + NADP(+) = 6-phospho-D-glucono-1,5-lactone + NADPH + H(+) [RHEA:15841]
Step 2 of 3: 6-phosphogluconolactonase (EC 3.1.1.31). Genes: pgl (WG68_04305, A0A0M2V7Y4)
  6-phospho-D-glucono-1,5-lactone + H2O = 6-phospho-D-gluconate + H(+) [RHEA:12556]
Step 3 of 3: phosphogluconate dehydrogenase (NADP(+)-dependent, decarboxylating) (EC 1.1.1.44). Genes: WG68_05025 (A0A0M2VAJ6)
  6-phospho-D-gluconate + NADP(+) = D-ribulose 5-phosphate + CO2 + NADPH [RHEA:10116]
